Organism: Caballeronia insecticola RPE64, genome GCF_000402035.1 (Betaproteobacteria); 8 of 16 orthologous groups of one pathway present.

- RpoA, DNA-directed RNA polymerase, alpha subunit/40 kD subunit (COG0202): BRPE64_RS12320 (WP_044041638.1, 325 aa)
- RpoB, DNA-directed RNA polymerase, beta subunit/140 kD subunit (COG0085): BRPE64_RS12490 (WP_016346486.1, 1368 aa)
- RpoC, DNA-directed RNA polymerase, beta' subunit/160 kD subunit (COG0086): BRPE64_RS12485 (WP_016346485.1, 1413 aa)
- RpoD, DNA-directed RNA polymerase, sigma subunit (sigma70/sigma32) (COG0568): BRPE64_RS01085 (WP_044041870.1, 311 aa), BRPE64_RS07630 (WP_016345503.1, 362 aa), BRPE64_RS19700 (WP_016355292.1, 686 aa), BRPE64_RS24705 (WP_016347649.1, 665 aa)
- RpoE, DNA-directed RNA polymerase specialized sigma subunit, sigma24 family (COG1595): BRPE64_RS08855 (WP_016345743.1, 187 aa), BRPE64_RS09525 (WP_016345879.1, 199 aa), BRPE64_RS15410 (WP_016354378.1, 192 aa), BRPE64_RS17320 (WP_016354790.1, 174 aa), BRPE64_RS17830 (WP_016354893.1, 223 aa), BRPE64_RS24945 (WP_016347700.1, 201 aa), BRPE64_RS25680 (WP_044043284.1, 230 aa), BRPE64_RS26850 (WP_016348111.1, 293 aa), BRPE64_RS28285 (WP_016348410.1, 172 aa), BRPE64_RS29210 (WP_144063595.1, 181 aa)
- RpoN, DNA-directed RNA polymerase specialized sigma subunit, sigma54 homolog (COG1508): BRPE64_RS01225 (WP_044041062.1, 505 aa), BRPE64_RS04125 (WP_016344758.1, 508 aa)
- RpoZ, DNA-directed RNA polymerase, subunit K/omega (COG1758): BRPE64_RS03690 (WP_006999799.1, 67 aa)
- FliA, DNA-directed RNA polymerase specialized sigma subunit (COG1191): BRPE64_RS13275 (WP_044041755.1, 243 aa)
Not found in this genome: RpoE (COG3343), RpoEps (COG5503), RpoF (COG1460), RPB5 (COG2012), RPB7 (COG1095), RPB9 (COG1594), RPB11 (COG1761), RPC10 (COG1996)

Pathway or system: RNA polymerase.
